Organism: Ananas comosus
Source: PlantRegMap
Method: promoter scan with the factor's binding motif, no further support

Genes with the motif in their promoter (281):
Aco000130, Aco000150, Aco000436, Aco000440, Aco000569, Aco000680, Aco000892, Aco000964, Aco001010, Aco001047, Aco001175, Aco001194, Aco001392, Aco001470, Aco001475, Aco001524, Aco001674, Aco002016, Aco002129, Aco002470, Aco002555, Aco002591, Aco002717, Aco002780, Aco002801,
Aco003064, Aco003146, Aco003150, Aco003199, Aco003230, Aco003448, Aco003538, Aco003564, Aco003666, Aco003709, Aco003904, Aco003978, Aco003988, Aco004278, Aco004364, Aco004394, Aco004602, Aco004623, Aco004632, Aco004688, Aco004869, Aco004871, Aco004878, Aco005015, Aco005085,
Aco005176, Aco005350, Aco005418, Aco005568, Aco005613, Aco005712, Aco005766, Aco005777, Aco005796, Aco005874, Aco005955, Aco006054, Aco006163, Aco006253, Aco006345, Aco006352, Aco006443, Aco006488, Aco006840, Aco006956, Aco007042, Aco007045, Aco007055, Aco007694, Aco007725,
Aco007806, Aco008046, Aco008098, Aco008105, Aco008168, Aco008186, Aco008561, Aco008700, Aco008768, Aco009136, Aco009447, Aco009458, Aco009559, Aco009606, Aco009875, Aco010125, Aco010172, Aco010255, Aco010256, Aco010390, Aco010723, Aco010926, Aco011032, Aco011138, Aco011310,
Aco011366, Aco011690, Aco011870, Aco011915, Aco012018, Aco012068, Aco012094, Aco012251, Aco012500, Aco012565, Aco012591, Aco012609, Aco012624, Aco012805, Aco012834, Aco012880, Aco013028, Aco013107, Aco013259, Aco013268, Aco013407, Aco013427, Aco013520, Aco013544, Aco013545,
Aco013595, Aco013607, Aco013658, Aco013784, Aco013785, Aco013840, Aco014135, Aco014178, Aco014218, Aco014252, Aco014375, Aco014405, Aco014423, Aco014579, Aco014960, Aco015104, Aco015152, Aco015163, Aco015313, Aco015391, Aco015427, Aco015549, Aco015705, Aco015746, Aco015750,
Aco016018, Aco016064, Aco016103, Aco016107, Aco016168, Aco016252, Aco016408, Aco016475, Aco016599, Aco016630, Aco016696, Aco016716, Aco016845, Aco017167, Aco017193, Aco017491, Aco017743, Aco017807, Aco017899, Aco017987, Aco017988, Aco018062, Aco018312, Aco018598, Aco018650,
Aco018807, Aco018842, Aco018869, Aco018892, Aco018959, Aco019018, Aco019064, Aco019231, Aco019318, Aco019649, Aco019741, Aco019799, Aco019986, Aco020015, Aco020071, Aco020084, Aco020260, Aco020273, Aco020318, Aco020347, Aco020406, Aco020463, Aco020614, Aco020740, Aco020895,
Aco020986, Aco021039, Aco021125, Aco021380, Aco021523, Aco021655, Aco021879, Aco021945, Aco021970, Aco021986, Aco022083, Aco022227, Aco022661, Aco022666, Aco022788, Aco022823, Aco022905, Aco022986, Aco023091, Aco023330, Aco023332, Aco023521, Aco023563, Aco023571, Aco023734,
Aco023878, Aco023948, Aco024485, Aco024544, Aco024582, Aco024595, Aco024723, Aco024974, Aco025104, Aco025200, Aco025684, Aco025705, Aco026036, Aco026082, Aco026087, Aco026191, Aco026402, Aco026548, Aco026571, Aco026572, Aco026831, Aco026940, Aco027030, Aco027055, Aco027061,
Aco027097, Aco027642, Aco027862, Aco027873, Aco027900, Aco028094, Aco028169, Aco028189, Aco028272, Aco028419, Aco028430, Aco028881, Aco028882, Aco029092, Aco029100, Aco029293, Aco029330, Aco029342, Aco029397, Aco029836, Aco029860, Aco029952, Aco030020, Aco030207, Aco030344,
Aco030604, Aco031126, Aco031407, Aco031723, Aco031773, Aco031888

Regulon: Aco013021 targets
